A KEGG organism pathway
Organism: Ovis aries (sheep) (Eukaryotes > Animals > Mammals > Artiodactyla)
Genes are placed on KEGG's reference pathway by orthology. The organism may not use every step.

## Interactions and regulation (reference wiring, genes placed by orthology)
* Key: -> activation, -| inhibition, => induced expression, =| repressed expression, --- binding, -+- dissociation, ..> indirect effect, -/- lost interaction, ... state change.
* MDM2/101103187 [MDM2] -| TP53
* EP300/CREBBP -| TP53
* PSMC1 -| RB1

## Genes
* PKM (114108635): pyruvate kinase PKM isoform X1 [K00873; EC 2.7.1.40]
* PIK3CB (101109759): phosphatidylinositol 4,5-bisphosphate 3-kinase catalytic subunit beta isoform [K00922; EC 2.7.1.153]
* PIK3CA (101110015): phosphatidylinositol 4,5-bisphosphate 3-kinase catalytic subunit alpha isoform [K00922; EC 2.7.1.153]
* PIK3CD (101117348): phosphatidylinositol 4,5-bisphosphate 3-kinase catalytic subunit delta isoform isoform X3 [K00922; EC 2.7.1.153]
* CDK1 (100216432): cyclin-dependent kinase 1 [K02087; EC 2.7.11.22, 2.7.11.23]
* CDK4 (100144756): cyclin-dependent kinase 4 [K02089; EC 2.7.11.22]
* CDK6 (100144761): cyclin-dependent kinase 6 isoform X1 [K02091; EC 2.7.11.22]
* ATP6V0D1 (101108509): V-type proton ATPase subunit d 1 isoform X2 [K02146]
* ATP6V0D2 (101117677): V-type proton ATPase subunit d 2 [K02146]
* BAD (780444): bcl2-associated agonist of cell death [K02158]
* BAX (443059): apoptosis regulator BAX isoform X1 [K02159]
* CASP3 (443031): caspase-3 isoform X1 [K02187; EC 3.4.22.56]
* CDK2 (100216433): cyclin-dependent kinase 2 [K02206; EC 2.7.11.22]
* CHEK1 (101111403): serine/threonine-protein kinase Chk1 [K02216; EC 2.7.11.1]
* POLB (101122327): DNA polymerase beta isoform X1 [K02330; EC 2.7.7.7, 4.2.99.-]
* NFKB1 (101108228): nuclear factor NF-kappa-B p105 subunit isoform X2 [K02580]
* PIK3R2 (101111546): phosphatidylinositol 3-kinase regulatory subunit beta isoform X2 [K02649]
* PIK3R1 (101121455): phosphatidylinositol 3-kinase regulatory subunit alpha isoform X3 [K02649]
* PIK3R3 (101123247): phosphatidylinositol 3-kinase regulatory subunit gamma isoform X1 [K02649]
* HRAS (101104357): GTPase HRas isoform X1 [K02833]
* 114114919: GTPase HRas-like [K02833]
* PSMC1 (101120165): 26S proteasome regulatory subunit 4 isoform X1 [K03062]
* TBP (100144760): transcription initiation factor TFIID TATA-box-binding protein [K03120]
* TBPL1 (101107201): transcription initiation factor TFIID TATA-box-binding protein [K03120]
* 101108205: transcription initiation factor TFIID TATA-box-binding protein [K03120]
* TBPL2 (101113500): transcription initiation factor TFIID TATA-box-binding protein [K03120]
* GTF2A1 (100568291): transcription initiation factor TFIIA large subunit [K03122]
* GTF2A1L (101105897): transcription initiation factor TFIIA large subunit [K03122]
* GTF2A2 (101114960): transcription initiation factor TFIIA small subunit [K03123]
* 114110262: transcription initiation factor TFIIA small subunit [K03123]
* GTF2B (101119003): transcription initiation factor TFIIB [K03124]
* GTF2E1 (101109136): transcription initiation factor TFIIE subunit alpha [K03136]
* GTF2E2 (101105304): transcription initiation factor TFIIE subunit beta [K03137]
* GTF2H1 (101119683): transcription initiation factor TFIIH subunit 1 [K03141]
* 101118051: transcription initiation factor TFIIH subunit 2 [K03142]
* GTF2H3 (101116678): transcription initiation factor TFIIH subunit 3 [K03143]
* GTF2H4 (101102343): transcription initiation factor TFIIH subunit 4 [K03144]
* LTBR (101114509): tumor necrosis factor receptor superfamily member 3 [K03159]
* TRADD (101111042): tumor necrosis factor receptor type 1-associated DEATH domain protein [K03171]
* TRAF1 (101122077): TNF receptor-associated factor 1 isoform X4 [K03172]
* TRAF2 (101105235): TNF receptor-associated factor 2 [K03173; EC 2.3.2.27]
* TRAF3 (100036758): TNF receptor-associated factor 3 isoform X1 [K03174]
* CDC20 (101110548): cell division cycle 20, cofactor of APC complex [K03363]
* SKP2 (101109483): S-phase kinase-associated protein 2 isoform X2 [K03875]
* C3 (101108131): complement C3 [K03990]
* 114114921: complement C3-like isoform X1 [K03990]
* CCR3 (443111): C-C chemokine receptor type 3 [K04178]
* CCR4 (101105364): C-C chemokine receptor type 4 [K04179]
* CCR5 (101117453): C-C chemokine receptor type 5 [K04180]
* CCR8 (101113281): C-C chemokine receptor type 8 isoform X1 [K04183]
* PRKACB (101108785): cAMP-dependent protein kinase catalytic subunit beta isoform X1 [K04345; EC 2.7.11.11]
* PRKACA (443094): cAMP-dependent protein kinase catalytic subunit alpha [K04345; EC 2.7.11.11]
* GRB2 (101109893): growth factor receptor-bound protein 2 isoform X5 [K04364]
* 114110058: growth factor receptor-bound protein 2 [K04364]
* MAPK1 (101115485): mitogen-activated protein kinase 1 isoform X2 [K04371; EC 2.7.11.24]
* MAPK3 (101123008): mitogen-activated protein kinase 3 [K04371; EC 2.7.11.24]
* ATF4 (100216465): cyclic AMP-dependent transcription factor ATF-4 [K04374]
* SRF (101111402): serum response factor [K04378]
* RAC1 (100101233): ras-related C3 botulinum toxin substrate 1 [K04392]
* CDC42 (101102792): cell division control protein 42 homolog [K04393]
* 114108599: cell division control protein 42 homolog [K04393]
* CASP8 (101107334): caspase-8 isoform X1 [K04398; EC 3.4.22.61]
* MAPKAPK2 (101118118): MAP kinase-activated protein kinase 2 [K04443; EC 2.7.11.1]
* JUN (443219): transcription factor Jun [K04448]
* ATF2 (101108548): cyclic AMP-dependent transcription factor ATF-2 isoform X1 [K04450]
* TP53 (443421): cellular tumor antigen p53 [K04451]
* NFKB2 (443119): nuclear factor NF-kappa-B p100 subunit isoform X1 [K04469]
* EP300 (101110136): histone acetyltransferase p300 isoform X1 [K04498; EC 2.3.1.48]
* CREBBP (101123600): CREB-binding protein [K04498; EC 2.3.1.48]
* CCND1 (100144763): G1/S-specific cyclin-D1 [K04503]
* RHOA (100302078): transforming protein RhoA [K04513]
* 101106246: transforming protein RhoA [K04513]
* 114116812: transforming protein RhoA-like [K04513]
* RBL1 (101102328): retinoblastoma-like protein 1 [K04681]
* 101107164: cyclin-dependent kinase 4 inhibitor B [K04685]
* STAT3 (100294659): signal transducer and activator of transcription 3 isoform X10 [K04692]
* IRF9 (101116656): interferon regulatory factor 9 isoform X3 [K04693]
* NFKBIA (780520): NF-kappa-B inhibitor alpha [K04734]
* RELA (101102191): transcription factor p65 [K04735]
* IL6ST (101113174): interleukin-6 receptor subunit beta [K05060]
* IRF3 (780485): interferon regulatory factor 3 [K05411]
* ACTN4 (101111737): alpha-actinin-4 isoform X1 [K05699]
* ACTN1 (101122194): alpha-actinin-1 isoform X2 [K05699]
* SRC (101103084): proto-oncogene tyrosine-protein kinase Src isoform X1 [K05704; EC 2.7.10.2]
* PXN (101111491): paxillin isoform X4 [K05760]
* GSN (100579169): gelsolin [K05768]
* SCIN (101123369): scinderin [K05768]
* LYN (100302103): tyrosine-protein kinase Lyn [K05854; EC 2.7.10.2]
* SYK (101105303): tyrosine-protein kinase SYK isoform X1 [K05855; EC 2.7.10.2]
* CREB1 (443118): cyclic AMP-responsive element-binding protein 1 isoform X1 [K05870]
* RBPJ (101107196): recombining binding protein suppressor of hairless [K06053]
* 101111217: recombining binding protein suppressor of hairless [K06053]
* KAT2A (101109985): histone acetyltransferase KAT2A isoform X1 [K06062; EC 2.3.1.48]
* KAT2B (101115756): histone acetyltransferase KAT2B isoform X1 [K06062; EC 2.3.1.48]
* SNW1 (101115879): SNW domain-containing protein 1 [K06063]
* HDAC1 (100820752): histone deacetylase 1 isoform X1 [K06067; EC 3.5.1.98]
* HDAC2 (101107708): histone deacetylase 2 [K06067; EC 3.5.1.98]
* RB1 (100144755): retinoblastoma-associated protein isoform X1 [K06618]
* 114113021: cyclin-dependent kinase inhibitor 2A [K06621]
* CDKN1B (100127219): cyclin-dependent kinase inhibitor 1B [K06624]
* CDKN1A (100302083): cyclin-dependent kinase inhibitor 1 [K06625]
* CCNE1 (101107124): G1/S-specific cyclin-E1 isoform X2 [K06626]
* CCNE2 (101109811): G1/S-specific cyclin-E2 isoform X1 [K06626]
* CCNA2 (100144758): cyclin-A2 [K06627]
* CCNA1 (101105579): cyclin-A1 [K06627]
* YWHAE (443300): 14-3-3 protein epsilon isoform X2 [K06630]
* 101103187: E3 ubiquitin-protein ligase Mdm2-like [K06643; EC 2.3.2.27]
* MDM2 (101104979): E3 ubiquitin-protein ligase Mdm2 isoform X1 [K06643; EC 2.3.2.27]
* MAD1L1 (105605963): mitotic spindle assembly checkpoint protein MAD1 [K06679]
* OVAR (100171394): MHC class I antigen precursor [K06751]
* 101104866: LOW QUALITY PROTEIN: BOLA class I histocompatibility antigen, alpha chain BL3-6 [K06751]
* 101105609: LOW QUALITY PROTEIN: BOLA class I histocompatibility antigen, alpha chain BL3-7 [K06751]
* 101107641: BOLA class I histocompatibility antigen, alpha chain BL3-7 isoform X1 [K06751]
* 101107908: BOLA class I histocompatibility antigen, alpha chain BL3-7-like isoform X4 [K06751]
* 101111694: LOW QUALITY PROTEIN: BOLA class I histocompatibility antigen, alpha chain BL3-7 [K06751]
* 101112480: H-2 class I histocompatibility antigen, Q10 alpha chain-like isoform X2 [K06751]
* 101119545: BOLA class I histocompatibility antigen, alpha chain BL3-7 [K06751]
* 106990117: BOLA class I histocompatibility antigen, alpha chain BL3-7-like isoform X4 [K06751]
* 114109630: BOLA class I histocompatibility antigen, alpha chain BL3-7 isoform X6 [K06751]
* 132658253: BOLA class I histocompatibility antigen, alpha chain BL3-7-like [K06751]
* IKBKG (101107332): NF-kappa-B essential modulator isoform X3 [K07210]
* KRAS (101114005): GTPase KRas isoform X1 [K07827]
* NRAS (101102438): GTPase NRas [K07828]
* RASA2 (101108362): ras GTPase-activating protein 2 isoform X1 [K08053]
* HPN (101117692): serine protease hepsin isoform X2 [K08665; EC 3.4.21.106]
* CREB5 (101112976): cyclic AMP-responsive element-binding protein 5 isoform X2 [K09047]
* CREB3L4 (101107485): cyclic AMP-responsive element-binding protein 3-like protein 4 isoform X2 [K09048]
* CREB3L2 (101108743): cyclic AMP-responsive element-binding protein 3-like protein 2 [K09048]
* CREB3L3 (101113586): cyclic AMP-responsive element-binding protein 3-like protein 3 isoform X1 [K09048]
* CREB3L1 (101113882): cyclic AMP-responsive element-binding protein 3-like protein 1 [K09048]
* CREB3 (101114243): cyclic AMP-responsive element-binding protein 3 [K09048]
* ATF6B (101113631): cyclic AMP-dependent transcription factor ATF-6 beta isoform X2 [K09049]
* REL (101118600): proto-oncogene c-Rel isoform X1 [K09254]
* IRF7 (101103683): interferon regulatory factor 7 isoform X1 [K09447]
* DNAJA3 (101123174): DnaJ homolog subfamily A member 3 [K09504]
* TRAF5 (101119408): TNF receptor-associated factor 5 isoform X1 [K09849]
* PMAIP1 (101102359): phorbol-12-myristate-13-acetate-induced protein 1 [K10131]
* CCND2 (100147799): G1/S-specific cyclin-D2 [K10151]
* CCND3 (100147798): G1/S-specific cyclin-D3 [K10152]
* UBE3A (101114391): ubiquitin-protein ligase E3A isoform X1 [K10587; EC 2.3.2.26]
* DDB1 (101106122): DNA damage-binding protein 1 [K10610]
* UBR4 (101105396): E3 ubiquitin-protein ligase UBR4 isoform X5 [K10691; EC 2.3.2.27]
* JAK1 (101110716): tyrosine-protein kinase JAK1 [K11217; EC 2.7.10.2]
* JAK3 (101112816): tyrosine-protein kinase JAK3 isoform X2 [K11218; EC 2.7.10.2]
* STAT5A (443419): signal transducer and activator of transcription 5A [K11223]
* STAT5B (101122961): signal transducer and activator of transcription 5B isoform X1 [K11224]
* 101102231: histone H2B type 3-B [K11252]
* 101102272: histone H2B type 1-J [K11252]
* 101105478: late histone H2B.L4-like [K11252]
* 101106041: histone H2B type 1-K [K11252]
* 101108086: histone H2B type 1-C/E/F/G/I [K11252]
* 101110185: histone H2B type 1-C/E/F/G/I [K11252]
* 101110457: histone H2B type 1-C/E/F/G/I [K11252]
* 101110711: histone H2B type 1-C/E/F/G/I [K11252]
* 101110974: histone H2B type 1-M [K11252]
* 101111915: histone H2B type 1-C/E/F/G/I [K11252]
* 101113632: histone H2B type 1-B [K11252]
* 101115410: histone H2B type 1-A-like [K11252]
* 101115661: histone H2B type 1-A [K11252]
* 101115733: histone H2B subacrosomal variant [K11252]
* 101118999: histone H2B type 1-N [K11252]
* 101119679: histone H2B type 1-C/E/F/G/I [K11252]
* 101119941: histone H2B type 1-C/E/F/G/I [K11252]
* 101120455: histone H2B type 2-F [K11252]
* 101121643: histone H2B type 2-E-like [K11252]
* 101122255: histone H2B-like [K11252]
* 101122398: histone H2B type 2-E [K11252]
* 105609337: histone H2B type 2-K1 [K11252]
* 114109691: histone H2B type 1-C/E/F/G/I [K11252]
* 114109692: histone H2B type 1-C/E/F/G/I [K11252]
* 114111685: histone H2B-like [K11252]
* 114111687: histone H2B-like [K11252]
* 114111690: histone H2B-like [K11252]
* 114111693: late histone H2B.L4-like [K11252]
* 114111694: histone H2B-like [K11252]
* 114111698: late histone H2B.L4-like [K11252]
* 114111700: late histone H2B.L4-like [K11252]
* 114111701: late histone H2B.L4-like [K11252]
* 114111702: late histone H2B.L4-like [K11252]
* 114111703: histone H2B-like [K11252]
* 114111709: histone H2B-like [K11252]
* 114117289: histone H2B type 2-E-like [K11252]
* 114109699: histone H4 [K11254]
* 114112654: histone H4 [K11254]
* 114113187: histone H4 [K11254]
* HDAC3 (101107092): histone deacetylase 3 [K11404; EC 3.5.1.98]
* HDAC8 (101110121): histone deacetylase 8 isoform X3 [K11405; EC 3.5.1.98]
* HDAC4 (101108012): histone deacetylase 4 isoform X2 [K11406; EC 3.5.1.98]
* HDAC5 (101113686): histone deacetylase 5 isoform X10 [K11406; EC 3.5.1.98]
* HDAC6 (101109245): histone deacetylase 6 isoform X1 [K11407; EC 3.5.1.98]
* HDAC7 (101107515): histone deacetylase 7 isoform X4 [K11408; EC 3.5.1.98]
* HDAC9 (100642178): histone deacetylase 9 isoform 1 [K11409; EC 3.5.1.98]
* HDAC11 (101110455): histone deacetylase 11 [K11418; EC 3.5.1.98]
* DDX3X (101104719): ATP-dependent RNA helicase DDX3X isoform X1 [K11594; EC 5.6.2.7]
* 132659059: ATP-dependent RNA helicase DDX3X-like isoform X1 [K11594; EC 5.6.2.7]
* CHD4 (101109874): chromodomain-helicase-DNA-binding protein 4 [K11643; EC 5.6.2.-]
* USP7 (101106735): ubiquitin carboxyl-terminal hydrolase 7 isoform X2 [K11838; EC 3.4.19.12]
* DLG1 (101103028): disks large homolog 1 isoform X1 [K12076]
* EGR2 (101122407): early growth response protein 2 [K12496]
* EGR3 (101121578): early growth response protein 3 [K12497]
* HNRNPK (101117560): heterogeneous nuclear ribonucleoprotein K isoform X3 [K12886]
* BAK1 (443062): bcl-2 homologous antagonist/killer [K14021]
* 101102042: voltage-dependent anion-selective channel protein 3-like [K15041]
* VDAC3 (101118850): voltage-dependent anion-selective channel protein 3 [K15041]
* VAC14 (101114132): vacuole morphology and inheritance protein 14 [K15305]
* RANBP1 (101122630): Ran-binding protein 1 [K15306]
* SND1 (101103642): staphylococcal nuclease domain-containing protein 1 [K15979]
* MRPS18B (101107394): small subunit ribosomal protein S18b, mitochondrial [K16174]
* SCRIB (101111976): protein scribble homolog isoform X8 [K16175]
* EIF2AK2 (101121673): interferon-induced, double-stranded RNA-activated protein kinase isoform X1 [K16195; EC 2.7.11.1]
* 101105269: 14-3-3 protein zeta/delta-like [K16197]
* YWHAB (101110165): 14-3-3 protein beta/alpha [K16197]
* 101115653: 14-3-3 protein theta-like [K16197]
* YWHAQ (101117574): 14-3-3 protein theta [K16197]
* 106991506: 14-3-3 protein zeta/delta-like [K16197]
* 114115591: 14-3-3 protein zeta/delta-like [K16197]
* YWHAZ (780452): 14-3-3 protein zeta/delta [K16197]
* YWHAG (101116012): 14-3-3 protein gamma [K16198]
* YWHAH (443301): 14-3-3 protein eta isoform X2 [K16198]
* RBL2 (101114800): retinoblastoma-like protein 2 isoform X1 [K16332]
* HDAC10 (101115701): polyamine deacetylase HDAC10 isoform X1 [K18671; EC 3.5.1.98]

The pathway described above: Viral carcinogenesis - Ovis aries (sheep)
KEGG pathway oas05203
Class: Human Diseases > Cancer: overview

There is a strong association between viruses and the development of human malignancies. We now know that at least six human viruses, Epstein-Barr virus (EBV), hepatitis B virus (HBV), hepatitis C virus (HCV), human papilloma virus (HPV), human T-cell lymphotropic virus (HTLV-1) and Kaposi's associated sarcoma virus (KSHV) contribute to 10-15% of the cancers worldwide. Via expression of many potent oncoproteins, these tumor viruses promote an aberrant cell-proliferation via modulating cellular cell-signaling pathways and escape from cellular defense system such as blocking apoptosis. Human tumor virus oncoproteins can also disrupt pathways that are necessary for the maintenance of the integrity of host cellular genome. Viruses that encode such activities can contribute to initiation as well as progression of human cancers.
